Purine salvage in Janibacter indicus YFY001

Genome GCF_001889125.1 (Actinomycetota); 3 of 5 orthologous groups present.

- XapA, Purine nucleoside phosphorylase (COG0005; EC 2.4.2.1): ASJ30_RS11585 (WP_072625225.1, 272 aa)
  (1) a purine D-ribonucleoside + phosphate = a purine nucleobase + alpha-D-ribose 1-phosphate. (2) a purine 2'-deoxy-D-ribonucleoside + phosphate = a purine nucleobase + 2-deoxy-alpha-D-ribose 1-phosphate
- Apt, Adenine/guanine phosphoribosyltransferases (COG0503; EC 2.4.2.7): ASJ30_RS07355 (WP_226283224.1, 182 aa)
  AMP + diphosphate = 5-phospho-alpha-D-ribose 1-diphosphate + adenine
- HptA, Hypoxanthine-guanine phosphoribosyltransferase (COG0634; EC 2.4.2.8): ASJ30_RS12975 (WP_072625460.1, 183 aa)
  IMP + diphosphate = hypoxanthine + 5-phospho-alpha-D-ribose 1-diphosphate
Not found in this genome: DeoD (COG0813), Hpt1 (COG2236)
